(R,R)-butane-2,3-diol biosynthesis in Sphingobacterium gobiense

Class: Polyol metabolism. Proteins placed by automatic annotation (unreviewed entries).

Sub-pathway: (R,R)-butane-2,3-diol from pyruvate
Step 2 of 3: acetolactate decarboxylase (EC 4.1.1.5). Genes: budA (C5749_02065, A0A2S9JVR8)
  (2S)-2-acetolactate + H(+) = (R)-acetoin + CO2 [RHEA:21580]
